5-phospho-alpha-D-ribose 1-diphosphate biosynthesis in Photobacterium ganghwense

Class: Metabolic intermediate biosynthesis. Proteins placed by automatic annotation (unreviewed entries).

Sub-pathway: 5-phospho-alpha-D-ribose 1-diphosphate from D-ribose 5-phosphate (route I)
Step 1 of 1: ribose-phosphate diphosphokinase (EC 2.7.6.1). Genes: prs (ABT57_23190, A0A0J1GYI3)
  D-ribose 5-phosphate + ATP = 5-phospho-alpha-D-ribose 1-diphosphate + AMP + H(+) [RHEA:15609]

Sub-pathway: 5-phospho-alpha-D-ribose 1-diphosphate from D-ribose 5-phosphate (route II)
Step 3 of 3: ribose 1,5-bisphosphate phosphokinase (EC 2.7.4.23). Genes: phnN (ABT57_08335, A0A0J1HFW6)
  alpha-D-ribose 1,5-bisphosphate + ATP = 5-phospho-alpha-D-ribose 1-diphosphate + ADP [RHEA:20109]

Not placed at a step:
Member: phosphopentomutase (EC 5.4.2.7). Genes: deoB (ABT57_17330, A0A0J1JZW0)
  alpha-D-ribose 1-phosphate = D-ribose 5-phosphate [RHEA:18793]
  2-deoxy-alpha-D-ribose 1-phosphate = 2-deoxy-D-ribose 5-phosphate [RHEA:27658]
